EMBL GEMs Buchnera aphidicola Cinara tujafilina: Fatty Acid Metabolism
Organism: Buchnera aphidicola Cinara tujafilina
3 reactions.
The model file names no subsystems; reactions are grouped by the subsystem or pathway that their identifiers have in BiGG, VMH, KEGG or MetaCyc, so a group may be only a fragment of its pathway.

1. Stearoyl CoA desaturase  n C180CoA   n C181CoA (DESAT18), EC 1.14.19.1
   H+ + NADPH + O2 + Stearoyl-CoA (n-C18:0CoA) => 2 H2O + NADP+ + Octadecenoyl-CoA (n-C18:1CoA)  (cytosol)

2. Fatty acid oxidation (tetradecanoate) (FAO1)
   ATP + 7 CoA + 6 FAD + 6 H2O + 6 NAD+ + Tetradecanoate (n-C14:0) => 7 Acetyl-CoA + AMP + 6 FADH2 + 6 H+ + 6 NADH + Diphosphate  (cytosol)

3. FAO10
   ATP + 9 CoA + 7 FAD + 8 H2O + 8 NAD+ + Octadecenoate (n-C18:1) => 9 Acetyl-CoA + AMP + 7 FADH2 + 8 H+ + 8 NADH + Diphosphate  (cytosol)